Pathway: Integrated stress response (ISR) signaling pathway - Zygosaccharomyces rouxii
KEGG pathway zro04156
Organism: Zygosaccharomyces rouxii (Eukaryotes > Fungi > Ascomycetes > Saccharomycetes)
The steps and any description are KEGG's general ones. This genome's genes are matched to them by orthology.
Class: Cellular Processes > Cell growth and death

Genes:
ZYRO0A10846g: Hsp70 family ATPase KAR2 [K09490; EC 5.6.1.10]
ZYRO0G16632g: serine/threonine-protein kinase GCN2 [K16196; EC 2.7.11.1]
ZYRO0B03542g: ubiquitin-like protein ATG8 [K08341]
ZYRO0E07986g: Hsp90 family chaperone HSP82 [K04079]
ZYRO0C07414g: uncharacterized protein [K22758]
ZYRO0A11836g: metalloendopeptidase [K23010; EC 3.4.24.-]
ZYRO0G08910g: ATP-dependent Lon protease PIM1 [K08675; EC 3.4.21.53]
ZYRO0G12056g: translation initiation factor eIF2 subunit alpha [K03237]
ZYRO0E07920g: translation initiation factor eIF2 subunit beta [K03238]
ZYRO0D01628g: translation initiation factor eIF2 subunit gamma [K03242]
ZYRO0F01870g: translation initiation factor eIF2B subunit alpha [K03239]
ZYRO0D14740g: translation initiation factor eIF2B subunit beta [K03754]
ZYRO0F11968g: translation initiation factor eIF2B subunit gamma [K03241]
ZYRO0C17600g: translation initiation factor eIF2B subunit delta [K03680]
ZYRO0A09284g: translation initiation factor eIF2B catalytic subunit epsilon [K03240]
ZYRO0A06556r: tRNA-Met [K14230]
ZYRO0A07612r: tRNA-Met [K14230]
ZYRO0A10692r: tRNA-Met [K14230]
ZYRO0C13530r: tRNA-Met [K14230]
ZYRO0D04620r: tRNA-Met [K14230]
ZYRO0D14806r: tRNA-Met [K14230]
ZYRO0E02904r: tRNA-Met [K14230]
ZYRO0E03696r: tRNA-Met [K14230]
ZYRO0F10626r: tRNA-Met [K14230]
ZYRO0D13024g: salt homeostasis regulator [K06269; EC 3.1.3.16]
ZYRO0G03454g: protein-serine/threonine phosphatase [K06269; EC 3.1.3.16]
ZYRO0G19492g: type 1 serine/threonine-protein phosphatase catalytic subunit GLC7 [K06269; EC 3.1.3.16]
ZYRO0B07524g: Hsp70 family ATPase SSQ1 [K04043]
ZYRO0F05038g: uncharacterized protein [K04043]
ZYRO0A03520g: uncharacterized protein [K04077; EC 5.6.1.7]
ZYRO0C07106g: chaperone ATPase HSP60 [K04077; EC 5.6.1.7]
ZYRO0G01958g: phosphatidylinositol kinase-related protein kinase TOR1 [K07203; EC 2.7.11.1]
ZYRO0D07744g: ubiquitin-binding TORC1 subunit KOG1 [K07204]
ZYRO0E04620g: TOR complex subunit LST8 [K08266]
ZYRO0C12694g: uncharacterized protein [K11137]
ZYRO0B02222g: uncharacterized protein [K20403]
ZYRO0B11594g: gamma-glutamylcyclotransferase [K07232; EC 4.3.2.7]
